Organism: Petunia axillaris
Source: MapMan bin assignment (PLAZA 5.0)

Subgroup 1 (5):
Peaxi162Scf00246g00023, Peaxi162Scf00150g00811, Peaxi162Scf00157g00215, Peaxi162Scf00207g01433, Peaxi162Scf00038g01829

MapMan bin: Lipid metabolism > glycerolipid biosynthesis > triacylglycerol > phospholipid:diacylglycerol acyltransferase activities
Identifier: 5.2.3.2
Parent bin: Lipid metabolism > glycerolipid biosynthesis > triacylglycerol
Child terms with annotated genes: Lipid metabolism > glycerolipid biosynthesis > triacylglycerol > phospholipid:diacylglycerol acyltransferase activities > phospholipid:diacylglycerol acyltransferase (PDAT) (5)
